Taurine biosynthesis in Eudyptes filholi

Class: Organosulfur biosynthesis. Proteins placed by automatic annotation (unreviewed entries).

Sub-pathway: hypotaurine from L-cysteine
Step 1 of 2: cysteine dioxygenase (EC 1.13.11.20). Genes: CDO1 (FQV13_0001619, A0A8K0BHB1)
  L-cysteine + O2 = 3-sulfino-L-alanine + H(+) [RHEA:20441]
